# Protein translocation > nucleus > nucleocytoplasmic transport > GTPase (Ran)

Organism: Solanum lycopersicum
Source: MapMan bin assignment (PLAZA 5.0)

Genes assigned to this bin (2):
- RAN2A (Ran protein/TC4 protein)
- RAN1 (Ran protein/TC4 protein)

Identifier: 23.5.1.3
Parent bin: Protein translocation > nucleus > nucleocytoplasmic transport
